One subsystem of EMBL GEMs Celeribacter indicus P73, a genome-scale metabolic model of Celeribacter indicus P73: 4 reactions and 4 genes.
The model file names no subsystems; reactions are grouped by the subsystem or pathway that their identifiers have in BiGG, VMH, KEGG or MetaCyc, so a group may be only a fragment of its pathway.

1. Carboxyspermidine dehydrogenase, EC 1.5.1.43
   L-Aspartate 4-semialdehyde + H+ + NADPH + Putrescine → H2O + NADP+ + Carboxyspermidine  (cytosol)
   Genes: WP_043869017.1

2. Carboxynorspermidine decarboxylase, EC 4.1.1.96
   H+ + Carboxyspermidine → CO2 + Spermidine  (cytosol)
   Genes: WP_043869018.1

3. Ornithine transacetylase, EC 2.3.1.35
   N2-Acetyl-L-ornithine + L-Glutamate ⇌ N-Acetyl-L-glutamate + Ornithine  (cytosol)
   Genes: WP_043868129.1 or WP_043871021.1

4. Phosphoserine:homoserine phosphotransferase
   L-Homoserine + O-Phospho-L-serine → O-Phospho-L-homoserine + L-Serine  (cytosol)

Subsystem: Amino Acid Metabolism